Pathway: Malaria - Sturnira hondurensis
KEGG pathway shon05144
Organism: Sturnira hondurensis (Eukaryotes > Animals > Mammals > Chiroptera)
Derived from the reference map by orthology, which does not show that the pathway is active here.
Class: Human Diseases > Infectious disease: parasitic

Interactions and regulation (reference wiring, genes placed by orthology):
- Key: -> activation, -| inhibition, => induced expression, =| repressed expression, --- binding, -+- dissociation, ..> indirect effect, -/- lost interaction, ... state change.
- CD40LG --- CD40

Genes:
- TNF (118987585): tumor necrosis factor isoform X1 [K03156]
- CD40 (118985558): tumor necrosis factor receptor superfamily member 5 isoform X1 [K03160]
- CD40LG (118998089): CD40 ligand [K03161]
- 118980775: complement component (3b/4b) receptor 1 [K04011]
- 118982574: complement component (3b/4b) receptor 1 [K04011]
- IL1B (118981894): interleukin-1 beta [K04519]
- LRP1 (118975856): low-density lipoprotein receptor-related protein 1 (alpha-2-macroglobulin receptor) [K04550]
- COMP (118975131): cartilage oligomeric matrix protein isoform X1 [K04659]
- THBS4 (118977353): thrombospondin-4 [K04659]
- THBS3 (118990158): thrombospondin-3 [K04659]
- THBS2 (118999646): thrombospondin-2 [K04659]
- IFNG (118989641): interferon gamma [K04687]
- IL12A (118987454): interleukin-12 subunit alpha [K05406]
- CSF3 (118978095): granulocyte colony-stimulating factor [K05423]
- IL10 (119001704): interleukin-10 [K05443]
- HGF (119000987): hepatocyte growth factor isoform X1 [K05460]
- IL18 (119000535): interleukin-18 [K05482]
- ITGAL (118997404): integrin alpha-L isoform X1 [K05718]
- SDC1 (118979393): syndecan 1 [K06257]
- CD36 (119000991): platelet glycoprotein 4 [K06259]
- ITGB2 (119000253): integrin beta-2 [K06464]
- PECAM1 (119003794): platelet/endothelial cell adhesion molecule [K06471]
- SELE (118979180): E-selectin [K06494]
- SELP (118979164): P-selectin [K06496]
- CD81 (118988329): CD81 antigen [K06508]
- VCAM1 (118990627): vascular cell adhesion molecule 1 [K06527]
- ACKR1 (118996430): atypical chemokine receptor 1 [K06574]
- GYPA (118995431): glycophorin-A [K06575]
- 118999083: C-X-C motif chemokine 15-like isoform X1 [K10030]
- CXCL8 (118999088): interleukin-8 [K10030]
- TLR2 (118995387): toll-like receptor 2 isoform X1 [K10159]
- TLR4 (118995970): toll-like receptor 4 [K10160]
- 118989412: toll-like receptor 9 [K10161]
- 118995118: uncharacterized protein LOC118995118 [K10784]
- TGFB1 (118982068): transforming growth factor beta-1 proprotein [K13375]
- TGFB2 (119003169): transforming growth factor beta-2 proprotein isoform X1 [K13376]
- TGFB3 (118976756): transforming growth factor beta-3 proprotein [K13377]
- 118978869: hemoglobin subunit alpha [K13822]
- HBA1 (118978870): hemoglobin subunit alpha [K13822]
- 119003720: C-C motif chemokine 2-like [K14624]
- THBS1 (118993608): thrombospondin-1 [K16857]
- 118978478: killer cell lectin-like receptor subfamily A [K23459]
